L-histidine biosynthesis in Paenilisteria rustica

Class: Amino-acid biosynthesis. Proteins placed by automatic annotation (unreviewed entries).

Sub-pathway: L-histidine from 5-phospho-alpha-D-ribose 1-diphosphate
Step 1 of 9: ATP phosphoribosyltransferase (EC 2.4.2.17). Genes: hisG (HPK16_10075, A0A7W1YGH4)
  1-(5-phospho-beta-D-ribosyl)-ATP + diphosphate = 5-phospho-alpha-D-ribose 1-diphosphate + ATP [RHEA:18473]
Step 2 of 9: phosphoribosyl-ATP diphosphatase (EC 3.6.1.31). Genes: hisE (HPK16_10040, A0A7W1T754)
  1-(5-phospho-beta-D-ribosyl)-ATP + H2O = 1-(5-phospho-beta-D-ribosyl)-5'-AMP + diphosphate + H(+) [RHEA:22828]
Step 3 of 9: phosphoribosyl-AMP cyclohydrolase (EC 3.5.4.19); phosphoribosyl-ATP diphosphatase (EC 3.6.1.31). Genes: hisI (HPK16_10045, A0A7W1T726)
  1-(5-phospho-beta-D-ribosyl)-5'-AMP + H2O = 1-(5-phospho-beta-D-ribosyl)-5-[(5-phospho-beta-D-ribosylamino)methylideneamino]imidazole-4-carboxamide [RHEA:20049]
  1-(5-phospho-beta-D-ribosyl)-ATP + H2O = 1-(5-phospho-beta-D-ribosyl)-5'-AMP + diphosphate + H(+) [RHEA:22828]
Step 4 of 9: 1-(5-phosphoribosyl)-5-[(5-phosphoribosylamino)methylideneamino]imidazole-4-carboxamide isomerase (EC 5.3.1.16). Genes: hisA (HPK16_10055, A0A7W1T765)
  1-(5-phospho-beta-D-ribosyl)-5-[(5-phospho-beta-D-ribosylamino)methylideneamino]imidazole-4-carboxamide = 5-[(5-phospho-1-deoxy-D-ribulos-1-ylimino)methylamino]-1-(5-phospho-beta-D-ribosyl)imidazole-4-carboxamide [RHEA:15469]
Step 5 of 9: imidazole glycerol-phosphate synthase (EC 4.3.2.10). Genes: hisF (HPK16_10050, A0A7W1T724)
  5-[(5-phospho-1-deoxy-D-ribulos-1-ylimino)methylamino]-1-(5-phospho-beta-D-ribosyl)imidazole-4-carboxamide + L-glutamine = D-erythro-1-(imidazol-4-yl)glycerol 3-phosphate + 5-amino-1-(5-phospho-beta-D-ribosyl)imidazole-4-carboxamide + L-glutamate + H(+) [RHEA:24793]
Step 5 of 9: imidazole glycerol-phosphate synthase (EC 4.3.2.10); glutaminase (EC 3.5.1.2). Genes: hisH (HPK16_10060, A0A7W1T728)
  5-[(5-phospho-1-deoxy-D-ribulos-1-ylimino)methylamino]-1-(5-phospho-beta-D-ribosyl)imidazole-4-carboxamide + L-glutamine = D-erythro-1-(imidazol-4-yl)glycerol 3-phosphate + 5-amino-1-(5-phospho-beta-D-ribosyl)imidazole-4-carboxamide + L-glutamate + H(+) [RHEA:24793]
  L-glutamine + H2O = L-glutamate + NH4(+) [RHEA:15889]
Step 6 of 9: imidazoleglycerol-phosphate dehydratase (EC 4.2.1.19). Genes: hisB (HPK16_10065, A0A7W1T787)
  D-erythro-1-(imidazol-4-yl)glycerol 3-phosphate = 3-(imidazol-4-yl)-2-oxopropyl phosphate + H2O [RHEA:11040]
Step 7 of 9: histidinol-phosphate transaminase (EC 2.6.1.9). Genes: hisC (HPK16_01325, A0A7W1T3S9), hisC (HPK16_10035, A0A7W1T741)
  L-histidinol phosphate + 2-oxoglutarate = 3-(imidazol-4-yl)-2-oxopropyl phosphate + L-glutamate [RHEA:23744]
Step 8 of 9: histidinol-phosphatase (EC 3.1.3.15). Genes: hisJ (HPK16_10090, A0A7W1YGJ5)
  L-histidinol phosphate + H2O = L-histidinol + phosphate [RHEA:14465]
Step 9 of 9: histidinol dehydrogenase (EC 1.1.1.23). Genes: hisD (HPK16_10070, A0A7W1YGE3)
  L-histidinol + 2 NAD(+) + H2O = L-histidine + 2 NADH + 3 H(+) [RHEA:20641]

Not placed at a step:
Other members. Genes: hisZ (HPK16_10080, A0A7W1YGH7)
